Organism: Chenopodium quinoa
Source: MapMan bin assignment (PLAZA 5.0)

Genes assigned to this bin (2):
- AUR62007568
- LOC110682489 (AP-3 complex subunit sigma-like)

MapMan bin: Vesicle trafficking > post-Golgi trafficking > clathrin coated vesicle (CCV) machinery > AP-3 cargo adaptor complex > small subunit sigma (AP3S)
Identifier: 22.3.1.4.4
Parent bin: Vesicle trafficking > post-Golgi trafficking > clathrin coated vesicle (CCV) machinery > AP-3 cargo adaptor complex
